Organism: Physcomitrium patens
Source: MapMan bin assignment (MapMan store resource 542)

Genes assigned to this bin (3):
- pp3c2_14560v3.1
- pp3c1_23160v3.1
- pp3c27_7380v3.1

MapMan bin: RNA processing > pre-RNA splicing > U2-type-intron-specific major spliceosome > U1 small nuclear ribonucleoprotein particle (snRNP) > accessory protein activities > pre-mRNA-processing protein (PRP39)
Identifier: 16.1.1.1.5.3
Parent bin: RNA processing > pre-RNA splicing > U2-type-intron-specific major spliceosome > U1 small nuclear ribonucleoprotein particle (snRNP) > accessory protein activities
